EMBL GEMs Nitrobacter vulgaris Ab1: Nitrogen metabolism
Organism: Nitrobacter vulgaris Ab1
6 reactions and 9 genes.
The model file names no subsystems; reactions are grouped by the subsystem or pathway that their identifiers have in BiGG, VMH, KEGG or MetaCyc, so a group may be only a fragment of its pathway.

- Cyanate + 3 H+ + Bicarbonate → 2 CO2 + Ammonium in the cytosol. Cyanate aminohydrolase (EC 4.2.1.104), encoded by WP_079446474.1.
- CO2 + 5,10-Methylenetetrahydrofolate + NADH + Ammonium → Glycine + NAD+ + 5,6,7,8-Tetrahydrofolate in the cytosol. GLYCL 2 (EC 2.1.2.10), encoded by WP_087881134.1.
- CO2 + H2O ⇌ Carbonic acid in the cytosol. Carboxylic acid dissociation, encoded by WP_079446484.1.
- NADPH + 2 Nitric oxide + 2 O2 → H+ + NADP+ + 2 Nitrate in the cytosol. Nitric oxide dioxygenase (EC 1.14.12.17), encoded by WP_079448188.1.
- 4 H+ [cytosol] + Nitrate [cytosol] + 2 Ferrocytochrome C [cytosol] → H2O [cytosol] + Nitrite [cytosol] + 2 H+ [periplasm] + 2 Ferricytochrome c [cytosol]. Nitrate reductase (Cytochrome c) periplasmic, encoded by WP_079445834.1 and WP_079447822.1 and WP_079447823.1 and WP_079447846.1 and WP_079447849.1.
- 3 Ubiquinol-8 [cytosol] + 2 H+ [periplasm] + Nitrite [periplasm] → 3 Ubiquinone-8 [cytosol] + 2 H2O [periplasm] + Ammonium [periplasm]. Nitrite Reductase (Ubiquinole-8, periplasm), no gene assigned.